Enzyme classification > EC_5 isomerases > EC_5.3 intramolecular oxidoreductase
Oryza sativa Kitaake, MapMan bin assignment (PLAZA 5.0)

Identifier: 50.5.3
Parent bin: Enzyme classification > EC_5 isomerases

Genes assigned to this bin (1):
- OsKitaake07g267100
